A KEGG organism pathway
Organism: Boseongicola sp. MH-Pat-all_autometa_1-3 (Prokaryotes > Bacteria > Alphaproteobacteria > Boseongicola)
Genes are placed on KEGG's reference pathway by orthology. The organism may not use every step.
Only part of this genome's gene assignments is listed here.

[Reaction sequence 1]
1. 5-Amino-6-(1-D-ribitylamino)uracil => 5-Amino-5-(4-hydroxybenzyl)-6-(D-ribitylimino)-5,6-dihydrouracil. 5-Amino-6-(1-D-ribitylamino)uracil + L-Tyrosine + S-Adenosyl-L-methionine <=> 5-Amino-5-(4-hydroxybenzyl)-6-(D-ribitylimino)-5,6-dihydrouracil + Iminoglycine + L-Methionine + 5'-Deoxyadenosine (R12161, EC 2.5.1.147). Catalysed by FO synthase: cofH (GKR98_14125).
2. 5-Amino-5-(4-hydroxybenzyl)-6-(D-ribitylimino)-5,6-dihydrouracil => 7,8-Didemethyl-8-hydroxy-5-deazariboflavin. 5-Amino-5-(4-hydroxybenzyl)-6-(D-ribitylimino)-5,6-dihydrouracil + S-Adenosyl-L-methionine <=> 7,8-Didemethyl-8-hydroxy-5-deazariboflavin + Ammonia + L-Methionine + 5'-Deoxyadenosine (R12162, EC 4.3.1.32). Catalysed by FO synthase: cofH.
3. New starting compound: (2S)-2-Phospholactate => (2S)-Lactyl-2-diphospho-5'-guanosine. (2S)-2-Phospholactate + GTP <=> (2S)-Lactyl-2-diphospho-5'-guanosine + Diphosphate (R09397, EC 2.7.7.68). Catalysed by 2-phospho-L-lactate/phosphoenolpyruvate guanylyltransferase: cofC (GKR98_14120).
4. (2S)-Lactyl-2-diphospho-5'-guanosine + 7,8-Didemethyl-8-hydroxy-5-deazariboflavin => Coenzyme F420-0. 7,8-Didemethyl-8-hydroxy-5-deazariboflavin + (2S)-Lactyl-2-diphospho-5'-guanosine <=> Coenzyme F420-0 + GMP (R09398, EC 2.7.8.28). Catalysed by LPPG:FO 2-phospho-L-lactate transferase: GKR98_14115.
5. Coenzyme F420-0 => Coenzyme F420-1. Coenzyme F420-0 + GTP + L-Glutamate <=> Coenzyme F420-1 + GDP + Orthophosphate (R09399, EC 6.3.2.31). Catalysed by coenzyme F420-0:L-glutamate ligase / coenzyme F420-1:gamma-L-glutamate ligase: cofE (GKR98_14110).
6. Coenzyme F420-1 => Coenzyme F420. Coenzyme F420-1 + GTP + L-Glutamate <=> Coenzyme F420 + GDP + Orthophosphate (R09400, EC 6.3.2.34). Catalysed by coenzyme F420-0:L-glutamate ligase / coenzyme F420-1:gamma-L-glutamate ligase: cofE.

[Reaction sequence 2 (genes listed for only part of it)]
1. 3-Phospho-D-glycerate => 3-Phosphonooxypyruvate. 3-Phospho-D-glycerate + NAD+ <=> 3-Phosphonooxypyruvate + NADH + H+ (R01513, EC 1.1.1.95). Catalysed by D-3-phosphoglycerate dehydrogenase / 2-oxoglutarate reductase: GKR98_11420.
2. 3-Phosphonooxypyruvate => O-Phospho-L-serine. Reaction R04173.
3. O-Phospho-L-serine => L-Serine. O-Phospho-L-serine + H2O <=> L-Serine + Orthophosphate (R00582, EC 3.1.3.3). Catalysed by phosphoserine phosphatase: serB (GKR98_11410).

[Further reactions]
* Oxaloacetate => (S)-Malate. (S)-Malate + NAD+ <=> Oxaloacetate + NADH + H+ (R00342, EC 1.1.1.37). Catalysed by malate dehydrogenase: mdh (GKR98_08740).
* (S)-Malate => L-Malyl-CoA. ATP + (S)-Malate + CoA <=> ADP + Orthophosphate + L-Malyl-CoA (R01256, EC 6.2.1.9). Catalysed by malate-CoA ligase subunit alpha: sucD (GKR98_07050).
* Acetyl phosphate <=> Acetyl-CoA. Acetyl-CoA + Orthophosphate <=> CoA + Acetyl phosphate (R00230, EC 2.3.1.8). Catalysed by phosphate acetyltransferase: pta (GKR98_02825).
* Acetate <=> Acetyl-CoA. ATP + Acetate + CoA <=> AMP + Diphosphate + Acetyl-CoA (R00235, EC 6.2.1.1). Catalysed by acetyl-CoA synthetase: acs (GKR98_08040).
* (2R)-3-Sulfolactate => 3-Sulfopyruvate. (2R)-3-Sulfolactate + NAD+ <=> 3-Sulfopyruvate + NADH + H+ (R07136, EC 1.1.1.37). Catalysed by malate dehydrogenase: mdh.
* 3-Sulfopyruvate => Sulfoacetaldehyde. 3-Sulfopyruvate <=> Sulfoacetaldehyde + CO2 (R05774, EC 4.1.1.79). Catalysed by sulfopyruvate decarboxylase subunit alpha: comD (GKR98_10170); sulfopyruvate decarboxylase subunit beta: comE (GKR98_10165).
* Trimethylamine => 2-(Methylthio)ethanesulfonate. Trimethylamine + Coenzyme M <=> 2-(Methylthio)ethanesulfonate + Dimethylamine (R09124, EC 2.1.1.250). Catalysed by trimethylamine---corrinoid protein Co-methyltransferase: GKR98_02030.
* Glycerone phosphate <=> D-Fructose 1,6-bisphosphate. D-Fructose 1,6-bisphosphate <=> Glycerone phosphate + D-Glyceraldehyde 3-phosphate (R01068, EC 4.1.2.13). Catalysed by fructose-bisphosphate aldolase, class II: GKR98_08830.
* D-Fructose 1,6-bisphosphate => D-Fructose 6-phosphate. D-Fructose 1,6-bisphosphate + H2O <=> D-Fructose 6-phosphate + Orthophosphate (R00762, EC 3.1.3.11). Catalysed by fructose-1,6-bisphosphatase II / sedoheptulose-1,7-bisphosphatase: glpX (GKR98_02380).
* Phosphoenolpyruvate => Enolpyruvoyl-2-diphospho-5'-guanosine. Phosphoenolpyruvate + GTP <=> Enolpyruvoyl-2-diphospho-5'-guanosine + Diphosphate (R12646, EC 2.7.7.105). Catalysed by 2-phospho-L-lactate/phosphoenolpyruvate guanylyltransferase: cofC.
* Enolpyruvoyl-2-diphospho-5'-guanosine + 7,8-Didemethyl-8-hydroxy-5-deazariboflavin => Dehydro coenzyme F420-0. Enolpyruvoyl-2-diphospho-5'-guanosine + 7,8-Didemethyl-8-hydroxy-5-deazariboflavin <=> GMP + Dehydro coenzyme F420-0 (R12648, EC 2.7.8.28). Catalysed by LPPG:FO 2-phospho-L-lactate transferase: GKR98_14115.
* S-Formylglutathione => Formate. S-Formylglutathione + H2O <=> Formate + Glutathione (R00527, EC 3.1.2.12). Catalysed by S-formylglutathione hydrolase: fghA (GKR98_05455).
* N-Methyl-L-glutamate => Formaldehyde. N-Methyl-L-glutamate + Acceptor + H2O <=> L-Glutamate + Formaldehyde + Reduced acceptor (R00609, EC 1.5.99.5). Catalysed by methylglutamate dehydrogenase subunit A: GKR98_02300.

Name of this pathway: Methane metabolism - Boseongicola sp. MH-Pat-all_autometa_1-3
KEGG pathway bosg00680
Class: Metabolism > Energy metabolism
